A KEGG organism pathway
Organism: Acidithiobacillus ferriphilus (Prokaryotes > Bacteria > other Pseudomonadota > Acidithiobacillus)
Derived from the reference map by orthology, which does not show that the pathway is active here.

## Genes
nth (K1Y48_02780): endonuclease III [K10773; EC 3.2.2.-, 4.2.99.18]
mutY (K1Y48_06970): A/G-specific adenine glycosylase [K03575; EC 3.2.2.31]
K1Y48_02330: formamidopyrimidine-DNA glycosylase [K10563; EC 3.2.2.23, 4.2.99.18]
mutM (K1Y48_02920): bifunctional DNA-formamidopyrimidine glycosylase/DNA-(apurinic or apyrimidinic site) lyase [K10563; EC 3.2.2.23, 4.2.99.18]
K1Y48_11370: helix-turn-helix domain-containing protein [K13529; EC 3.2.2.21]
K1Y48_03330: uracil-DNA glycosylase [K21929; EC 3.2.2.27]
xth (K1Y48_07090): exodeoxyribonuclease III [K01142; EC 3.1.11.2]
xth (K1Y48_07110): exodeoxyribonuclease III [K01142; EC 3.1.11.2]
polA (K1Y48_06620): DNA polymerase I [K02335; EC 2.7.7.7]
K1Y48_02265: DHH family phosphoesterase [K07462; EC 3.1.-.-]
ligA (K1Y48_11755): NAD-dependent DNA ligase LigA [K01972; EC 6.5.1.2]

Name of this pathway: Base excision repair - Acidithiobacillus ferriphilus
KEGG pathway afp03410
Class: Genetic Information Processing > Replication and repair

Base excision repair (BER) is the predominant DNA damage repair pathway for the processing of small base lesions, derived from oxidation and alkylation damages. BER is normally defined as DNA repair initiated by lesion-specific DNA glycosylases and completed by either of the two sub-pathways: short-patch BER where only one nucleotide is replaced and long-patch BER where 2-13 nucleotides are replaced. Each sub-pathway of BER relies on the formation of protein complexes that assemble at the site of the DNA lesion and facilitate repair in a coordinated fashion. This process of complex formation appears to provide an increase in specificity and efficiency to the BER pathway, thereby facilitating the maintenance of genome integrity by preventing the accumulation of highly toxic repair intermediates.
